# LOC104222025 targets (part 1 of 2)

Organism: Nicotiana sylvestris
Source: PlantRegMap

Genes with the motif in their promoter (3497):
LOC104219282, LOC104226131, LOC104216381, LOC104211058, LOC104224614, LOC104249969, LOC104223483, LOC104222137, LOC104226857, LOC104217852, LOC104221418, LOC104244415, LOC104210794, LOC104221938, LOC104219290, LOC104214088, TRNAP-AGG, LOC104213890, LOC104236199, LOC104239752, LOC104224655, LOC104210419, LOC104247567, LOC104225795, LOC104236730,
LOC104224051, LOC104236354, LOC104244373, LOC104249080, LOC104244062, LOC104211723, LOC104247442, LOC104231232, LOC104220177, LOC104223045, LOC104235461, LOC104227183, LOC104219512, LOC104210763, LOC104246724, LOC104219898, LOC104236703, LOC104219665, LOC104218144, LOC104231370, LOC104230845, LOC104248204, LOC104235511, LOC104224903, LOC104237821,
LOC104212815, LOC104228101, LOC104245427, LOC104227740, LOC104226676, LOC104220802, LOC104214724, LOC104236593, LOC104222204, LOC104213480, LOC104240312, LOC104218811, LOC104216906, LOC104238725, LOC104221360, LOC104239383, LOC104242699, LOC104236263, LOC104224738, LOC104241847, LOC104234992, LOC104220367, LOC104233546, LOC104232133, LOC104230461,
LOC104239500, LOC104213597, LOC104235088, LOC104218739, LOC104219552, LOC104212288, LOC104219580, LOC104248745, LOC104215173, LOC104248752, LOC104242836, LOC104231170, LOC104246449, LOC104240819, LOC104246678, LOC104227936, LOC104229249, LOC104229811, LOC104217940, LOC104217359, LOC104221739, LOC104217936, LOC104216569, LOC104219871, LOC104230854,
LOC104247735, LOC104244703, LOC104244249, LOC104242046, LOC104235827, LOC104214133, LOC104246275, LOC104217672, LOC104237809, LOC104225253, LOC104247633, petN, LOC104228382, LOC104235441, LOC104246279, LOC104224721, LOC104233377, LOC104210368, TRNAE-CUC, LOC104216950, LOC104246778, LOC104238628, LOC104211788, LOC104236609, LOC104212753,
LOC104211842, LOC104233131, LOC104232247, LOC104210917, LOC104219365, LOC104246712, LOC104247308, LOC104239178, LOC104214184, LOC104223112, LOC104244906, LOC104218487, LOC104238075, LOC104230409, LOC104214035, LOC104232619, LOC104234607, LOC104233869, LOC104216441, LOC104237230, LOC104224654, LOC104228999, LOC104216716, LOC104228374, LOC104229508,
LOC104228249, LOC104245783, LOC104213530, LOC104214044, LOC104232118, LOC104236575, LOC104215855, LOC104244289, LOC104234214, LOC104226742, LOC104220350, LOC104217830, LOC104226313, LOC104219321, LOC104248205, LOC104222392, LOC104215336, LOC104238276, LOC104225989, LOC104244571, LOC104217495, LOC104247670, LOC104232034, LOC104245469, LOC104231252,
LOC104226670, LOC104233748, LOC104243305, LOC104223239, LOC104213757, LOC104214228, LOC104249503, LOC104227953, LOC104211519, LOC104215604, LOC104230216, LOC104216045, LOC104217157, LOC104238697, LOC104249883, LOC104210045, LOC104211271, LOC104215017, LOC104222429, LOC104232425, LOC104217671, LOC104239815, LOC104217929, LOC104238145, LOC104221169,
LOC104214871, LOC104244225, LOC104228282, LOC104222848, LOC104211638, LOC104235908, LOC104234056, LOC104218184, LOC104214544, LOC104235206, LOC104229724, LOC104215663, LOC104212765, LOC104215936, LOC104248884, LOC104237270, LOC104218096, LOC104210210, LOC104221261, LOC104217324, LOC104245293, LOC104245876, LOC104235983, LOC104248943, LOC104212749,
LOC104222918, LOC104227675, LOC104236321, LOC104239592, LOC104246803, LOC104248175, LOC104242355, LOC104223639, LOC104236385, LOC104232026, LOC104246545, LOC104223026, LOC104246493, LOC104218469, LOC104217866, LOC104214745, LOC104242898, LOC104241527, LOC104237473, LOC104227541, LOC104236709, LOC104246752, LOC104210298, LOC104233452, LOC104241910,
LOC104233900, LOC104234031, LOC104240554, LOC104213407, LOC104223759, LOC104243721, LOC104235410, LOC104238522, LOC104228286, LOC104228626, LOC104239538, LOC104211923, LOC104225005, LOC104239834, LOC104244648, LOC104240983, LOC104223218, LOC104218822, LOC104230657, LOC104221070, LOC104236260, LOC104226866, LOC104244642, LOC104214394, LOC104243228,
LOC104249558, LOC104225479, LOC104245988, LOC104229743, LOC104248287, LOC104237234, LOC104240223, LOC104219824, LOC104246994, LOC104246469, LOC104232416, LOC104230092, LOC104235180, LOC104229910, LOC104244483, LOC104242073, LOC104234960, LOC104228229, LOC104211554, LOC104215596, LOC104233572, TRNAL-UAA, LOC104249677, LOC104233332, LOC104227766,
LOC104236861, LOC104239726, LOC104235934, LOC104217075, LOC104225886, LOC104235280, LOC104231799, LOC104230810, LOC104226351, LOC104218685, LOC104220181, LOC104219193, LOC104246030, LOC104228314, LOC104233785, LOC104240011, LOC104215475, LOC104228505, LOC104237030, LOC104230255, LOC104211990, LOC104223281, LOC104216788, LOC104211576, LOC104213098,
LOC104237359, LOC104246519, LOC104223988, LOC104219946, LOC104241909, LOC104224009, LOC104247205, LOC104243871, LOC104215804, LOC104224727, LOC104228477, LOC104242317, LOC104236209, LOC104232331, LOC104231501, LOC104214850, LOC104238374, LOC104226041, LOC104241600, LOC104237268, LOC104240994, LOC104243012, LOC104233223, LOC104235978, LOC104245937,
LOC104214665, LOC104239459, LOC104245166, LOC104218102, LOC104225506, LOC104213902, LOC104224946, LOC104210520, LOC104243559, LOC104217785, LOC104214958, LOC104230497, LOC104233506, LOC104248510, LOC104246573, LOC104226254, LOC104217733, LOC104226675, LOC104234138, LOC104214294, LOC104245344, LOC104233530, LOC104226517, LOC104210974, LOC104234040,
LOC104211160, LOC104243157, LOC104242881, LOC104235640, LOC104216531, LOC104227786, LOC104231709, LOC104211760, LOC104246584, LOC104235677, LOC104225378, LOC104218429, LOC104242303, LOC104214749, LOC104215305, LOC104247420, LOC104228988, LOC104245121, LOC104245441, LOC104210422, LOC104246277, LOC104232180, LOC104231129, LOC104248142, LOC104242077,
LOC104223942, LOC104245381, LOC104212231, LOC104235445, LOC104233824, LOC104226913, LOC104245122, LOC104232281, LOC104230210, LOC104238643, LOC104216519, LOC104243911, LOC104215113, LOC104247957, LOC104232572, LOC104230834, LOC104229505, LOC104211624, LOC104225226, LOC104226428, LOC104222430, LOC104236557, LOC104218095, LOC104224633, LOC104241625,
LOC104224960, LOC104210186, LOC104232603, LOC104239108, LOC104216865, LOC104220524, LOC104245013, LOC104224714, LOC104218846, LOC104247625, LOC104211892, LOC104218701, LOC104248324, LOC104240230, LOC104244330, LOC104236757, LOC104217344, LOC104210897, LOC104228606, LOC104234862, LOC104244220, LOC104239619, LOC104223552, LOC104213613, LOC104223733,
LOC104211613, LOC104213525, LOC104218959, LOC104212721, LOC104244035, LOC104241075, LOC104225571, LOC104238883, LOC104225170, LOC104234494, LOC104212684, LOC104211308, LOC104222812, LOC104212406, LOC104217891, LOC104239278, LOC104214020, LOC104227801, LOC104222425, LOC104240395, LOC104212476, LOC104235044, LOC104222686, LOC104229599, LOC104213770,
LOC104231669, LOC104228237, LOC104242848, LOC104218502, LOC104248253, LOC104240401, LOC104220464, LOC104230855, LOC104244813, LOC104222026, LOC104215105, LOC104225191, LOC104248263, LOC104239654, LOC104244117, LOC104222952, LOC104246289, LOC104244412, LOC104221410, LOC104249827, LOC104247108, LOC104231900, LOC104228323, LOC104215120, LOC104241313,
LOC104234979, LOC104219445, LOC104214673, LOC104235881, LOC104210486, LOC104226526, LOC104236636, LOC104230253, LOC104218072, LOC104243471, LOC104220647, LOC104209940, LOC104235830, LOC104224130, LOC104236258, LOC104210437, LOC104214303, LOC104229221, LOC104237560, LOC104235730, LOC104249739, LOC104218634, LOC104221238, LOC104230071, LOC104238297,
LOC104238826, LOC104216661, LOC104227179, LOC104232610, LOC104235806, LOC104235711, LOC104243728, LOC104236562, LOC104247106, LOC104228396, LOC104212845, LOC104244303, LOC104220855, LOC104227229, LOC104238076, LOC104247135, LOC104228944, LOC104224812, LOC104217231, LOC104217703, LOC104245191, LOC104234568, LOC104216479, LOC104210726, LOC104218125,
LOC104245579, LOC104212279, LOC104238547, LOC104242454, LOC104239429, LOC104241804, LOC104225001, LOC104220540, LOC104244704, LOC104234039, LOC104214352, LOC104216952, LOC104244835, LOC104235357, LOC104235609, LOC104214090, LOC104242443, LOC104236172, LOC104212881, LOC104223092, LOC104238319, LOC104229573, LOC104224827, LOC104243497, LOC104233779,
LOC104218920, LOC104238764, LOC104232613, LOC104229049, LOC104211310, LOC104212871, LOC104228049, LOC104218388, LOC104241085, LOC104219341, LOC104210785, LOC104235456, LOC104242734, LOC104213027, LOC104210225, LOC104234280, LOC104216510, LOC104232673, LOC104247286, LOC104214496, LOC104233637, LOC104218574, LOC104228582, LOC104232552, LOC104248309,
LOC104213527, LOC104245295, LOC104213924, LOC104245260, LOC104232201, LOC104232697, LOC104233781, LOC104224526, LOC104229818, LOC104246695, LOC104249884, LOC104221344, LOC104227994, LOC104226032, LOC104225390, LOC104235148, LOC104239529, LOC104213168, LOC104218137, LOC104212938, LOC104238494, LOC104237112, LOC104234504, LOC104220240, LOC104216961,
LOC104216797, LOC104215547, LOC104246713, LOC104248194, LOC104214836, LOC104249574, LOC104214920, LOC104210453, LOC104221363, LOC104221241, LOC104229935, LOC104228702, LOC104244435, LOC104247896, LOC104225730, LOC104220660, LOC104237171, LOC104220457, LOC104231743, LOC104218335, LOC104229194, LOC104219224, rbcL, LOC104245849, LOC104234528,
LOC104228143, TRNAR-CCU, LOC104216332, LOC104221136, LOC104220695, LOC104222013, LOC104234589, LOC104222839, LOC104238473, LOC104242105, LOC104231555, LOC104247611, LOC104233313, LOC104245038, LOC104238010, LOC104235969, LOC104217869, LOC104218106, LOC104243703, LOC104243086, LOC104229553, LOC104237799, LOC104232527, LOC104217633, LOC104242383,
LOC104232535, LOC104239141, LOC104213055, LOC104250103, LOC104226063, LOC104241187, LOC104220818, LOC104225906, LOC104216750, LOC104245438, LOC104234472, LOC104246088, LOC104230009, LOC104219957, LOC104242597, LOC104215094, LOC104249499, LOC104213063, LOC104236236, LOC104238292, LOC104235069, LOC104245357, LOC104240000, LOC104232095, LOC104225529,
LOC104224089, LOC104218844, LOC104245161, LOC104233103, LOC104215398, LOC104231121, LOC104224003, LOC104226619, LOC104231552, LOC104241119, LOC104237497, LOC104241698, LOC104214514, LOC104235138, LOC104248331, LOC104211743, LOC104239169, LOC104247162, LOC104224725, LOC104221439, LOC104244076, LOC104244625, LOC104210787, LOC104240533, LOC104219987,
LOC104218031, LOC104240147, LOC104226747, LOC104213696, LOC104234950, LOC104226283, LOC104228671, LOC104211520, LOC104213860, LOC104216298, LOC104247880, LOC104246384, LOC104240252, LOC104232455, LOC104238854, LOC104232925, LOC104231436, LOC104212051, LOC104217068, LOC104245513, LOC104235181, LOC104236540, LOC104210205, LOC104223604, LOC104226336,
LOC104214608, LOC104239291, LOC104227589, LOC104224891, LOC104216408, LOC104247224, LOC104220389, LOC104242322, LOC104219102, LOC104247118, LOC104247234, LOC104213848, LOC104237049, LOC104245931, LOC104229722, LOC104227232, LOC104217829, LOC104212832, LOC104225121, LOC104210234, LOC104211615, LOC104248606, LOC104214032, LOC104229317, LOC104213595,
LOC104232126, LOC104239014, LOC104244417, LOC104249440, LOC104218232, LOC104227256, LOC104246558, LOC104225437, LOC104239781, LOC104241487, LOC104235635, LOC104233865, LOC104222986, LOC104244107, LOC104230374, LOC104210927, LOC104231666, LOC104218602, LOC104215365, LOC104217002, LOC104224920, LOC104245564, LOC104224522, LOC104217993, LOC104214520,
LOC104227283, LOC104210240, LOC104218913, LOC104238650, LOC104245746, LOC104211991, LOC104214808, LOC104235519, LOC104220216, LOC104224908, LOC104240995, LOC104216633, LOC104227049, LOC104237365, LOC104217477, LOC104227510, LOC104230548, LOC104228157, LOC104226155, LOC104227114, LOC104236901, LOC104211114, LOC104233786, LOC104236397, LOC104228371,
LOC104216159, LOC104220127, LOC104226426, LOC104210994, LOC104241592, LOC104224907, LOC104243052, LOC104231123, LOC104234430, LOC104245871, LOC104233156, LOC104245288, LOC104228619, LOC104217801, LOC104229066, LOC104210588, LOC104222676, LOC104229931, LOC104246250, LOC104240394, LOC104213343, LOC104241057, LOC104230297, LOC104220080, LOC104233015,
LOC104223301, LOC104219185, LOC104229222, LOC104248836, LOC104230840, LOC104247991, LOC104240891, LOC104216054, LOC104244747, LOC104249274, LOC104210518, LOC104224649, LOC104211238, LOC104248423, LOC104246387, LOC104246622, LOC104232573, LOC104218758, LOC104220092, LOC104232212, LOC104239826, LOC104238141, LOC104249744, LOC104228724, LOC104220484,
LOC104249994, LOC104213585, LOC104222723, LOC104220952, LOC104240392, LOC104238013, LOC104216094, LOC104210578, LOC104230783, LOC104219888, LOC104215697, LOC104211809, LOC104228470, LOC104233160, LOC104213192, LOC104244758, LOC104246153, LOC104229389, LOC104212264, LOC104240202, LOC104247656, LOC104231568, LOC104215118, LOC104220532, LOC104248910,
LOC104234020, LOC104246433, LOC104215314, LOC104220097, LOC104233849, LOC104217849, LOC104213814, LOC104243020, LOC104216557, LOC104246470, LOC104223447, LOC104245415, LOC104248017, LOC104245639, LOC104240211, LOC104220684, LOC104216070, LOC104241055, LOC104248668, LOC104218099, LOC104243332, LOC104241050, LOC104233724, LOC104220088, LOC104217497,
LOC104217880, LOC104246698, LOC104217052, LOC104226838, LOC104237744, TRNAI-AAU, LOC104247447, LOC104243053, LOC104245758, LOC104228648, LOC104240004, LOC104233169, LOC104225204, LOC104214371, LOC104247099, LOC104216488, LOC104244015, LOC104242613, LOC104233997, LOC104247652, LOC104226622, LOC104216386, LOC104236549, LOC104241849, LOC104244573,
LOC104218514, LOC104245067, LOC104245073, LOC104224031, LOC104213712, LOC104233732, LOC104241564, LOC104248574, LOC104247482, LOC104211987, LOC104237927, LOC104228889, LOC104241123, LOC104228162, LOC104223803, LOC104242936, LOC104226359, LOC104248495, LOC104223179, LOC104218510, LOC104242717, LOC104232191, LOC104213674, LOC104247201, LOC104223461,
LOC104216336, LOC104233665, LOC104221548, LOC104210377, LOC104223862, LOC104228195, LOC104236192, LOC104220970, LOC104211273, LOC104234105, LOC104237900, LOC104225483, LOC104213693, LOC104237097, LOC104245309, LOC104224919, LOC104212111, LOC104215236, LOC104215473, LOC104226261, LOC104247019, LOC104248096, LOC104240768, LOC104227152, LOC104219481,
LOC104218104, LOC104215557, LOC104217498, LOC104228696, LOC104213289, LOC104236480, LOC104221722, LOC104245989, LOC104216456, LOC104230020, LOC104239179, LOC104244540, LOC104215311, LOC104219065, LOC104218360, LOC104225674, LOC104226213, LOC104217166, LOC104222729, LOC104235090, LOC104230435, LOC104247856, LOC104231345, LOC104246095, LOC104213009,
LOC104242020, LOC104234245, LOC104234736, LOC104246863, LOC104247818, LOC104214019, LOC104231331, LOC104226934, LOC104213918, LOC104216709, LOC104226349, LOC104241295, LOC104233820, LOC104227742, LOC104218442, LOC104230362, LOC104246668, LOC104210950, LOC104209989, LOC104231006, LOC104216102, LOC104236583, LOC104220159, LOC104220157, LOC104212825,
LOC104247863, LOC104248146, LOC104231043, LOC104228112, LOC104240765, LOC104250097, LOC104234049, LOC104232861, LOC104239561, LOC104211223, LOC104227528, LOC104246859, LOC104235460, LOC104231749, LOC104245304, LOC104233564, LOC104236133, LOC104243651, LOC104228816, LOC104242026, LOC104238299, LOC104221107, LOC104215028, LOC104249204, LOC104230440,
LOC104224375, LOC104234892, LOC104232546, LOC104247166, LOC104212602, LOC104249676, LOC104218462, LOC104240216, LOC104229180, LOC104235093, LOC104226508, LOC104237071, LOC104240870, LOC104246042, LOC104229605, LOC104244624, LOC104218355, LOC104244885, LOC104229941, LOC104225771, LOC104213270, LOC104219152, LOC104223198, LOC104243863, LOC104228753,
LOC104230967, LOC104243849, LOC104225457, LOC104214549, LOC104232672, LOC104220508, LOC104237877, LOC104220313, LOC104249895, LOC104248912, LOC104212465, LOC104218120, LOC104217194, LOC104226247, LOC104241608, LOC104243496, LOC104218559, LOC104228192, LOC104222165, LOC104217076, LOC104218753, LOC104244621, LOC104246743, LOC104210871, LOC104242255,
LOC104230637, LOC104215550, LOC104217813, LOC104223860, LOC104242489, LOC104246581, LOC104218922, LOC104222241, LOC104223750, LOC104243907, LOC104219418, LOC104226847, LOC104216919, LOC104236252, LOC104223951, LOC104218483, LOC104213729, LOC104243914, LOC104229702, LOC104238870, LOC104243859, LOC104244109, LOC104213189, LOC104239187, LOC104224957,
LOC104213561, LOC104221013, LOC104231196, LOC104236642, LOC104219810, LOC104235916, LOC104238930, LOC104233895, LOC104246898, LOC104232905, LOC104221658, LOC104210948, LOC104212278, LOC104246886, LOC104228170, LOC104246860, TRNAM-CAU, LOC104229177, LOC104233064, LOC104215063, LOC104243652, LOC104232499, LOC104247836, LOC104223737, LOC104236425,
LOC104220163, LOC104244966, LOC104239118, LOC104243538, LOC104229699, LOC104241311, LOC104227115, LOC104242578, LOC104228326, LOC104236563, LOC104235433, LOC104227414, LOC104244904, LOC104229220, LOC104244443, LOC104227564, LOC104225133, LOC104211678, LOC104216287, TRNAQ-UUG, LOC104215911, LOC104235895, LOC104234588, LOC104234018, LOC104245313,
LOC104220300, LOC104211619, LOC104236334, LOC104220861, LOC104246158, LOC104230846, LOC104234882, LOC104218969, LOC104223168, LOC104213749, LOC104224820, LOC104215344, LOC104222614, LOC104240929, LOC104211076, LOC104222696, LOC104214597, LOC104211441, LOC104233730, LOC104214428, LOC104240350, LOC104226501, LOC104211631, LOC104219487, LOC104249874,
LOC104240807, LOC104234319, LOC104229381, LOC104246002, LOC104243140, LOC104213866, LOC104227331, LOC104220870, LOC104226553, LOC104245884, LOC104225539, LOC104226886, LOC104231012, LOC104214829, LOC104232165, LOC104233944, LOC104214521, LOC104225622, LOC104224399, LOC104244658, LOC104220266, LOC104211726, LOC104243340, LOC104242347, LOC104216882,
LOC104239915, LOC104220111, LOC104220955, LOC104241659, LOC104215163, LOC104224791, LOC104249220, LOC104237805, LOC104223470, LOC104221817, LOC104215891, TRNAG-GCC, LOC104232513, LOC104225717, LOC104232069, LOC104232004, LOC104238533, LOC104211357, LOC104215258, LOC104214249, LOC104214396, LOC104236079, LOC104233087, LOC104245961, LOC104239614,
LOC104217528, LOC104227261, LOC104248876, LOC104239000, LOC104220302, LOC104243861, LOC104235492, LOC104235802, LOC104245760, LOC104213626, LOC104234229, LOC104212491, LOC104247975, LOC104217013, LOC104243943, LOC104214363, LOC104222410, LOC104247144, LOC104239676, LOC104226398, LOC104223132, LOC104226378, LOC104211228, LOC104237400, LOC104227986,
LOC104250195, LOC104216617, LOC104249405, LOC104213308, LOC104245057, LOC104228574, LOC104240752, LOC104211768, LOC104210834, LOC104211680, LOC104247276, LOC104236262, LOC104235613, LOC104225504, LOC104249672, LOC104226658, LOC104233773, LOC104236094, LOC104247101, LOC104227465, LOC104218730, LOC104243522, LOC104245560, LOC104227682, LOC104240749,
LOC104221082, LOC104227207, LOC104238093, LOC104219822, LOC104226452, LOC104249799, LOC104218599, LOC104232793, LOC104224477, LOC104212652, LOC104225369, LOC104221160, LOC104223485, LOC104210738, LOC104225555, LOC104215315, LOC104227233, LOC104241720, LOC104244302, LOC104236293, LOC104242413, LOC104236296, LOC104234467, LOC104242356, LOC104235846,
LOC104244915, LOC104225114, LOC104226134, LOC104222131, LOC104241733, LOC104220501, LOC104217619, LOC104233407, LOC104245241, LOC104244565, LOC104244458, LOC104228893, LOC104249869, LOC104227670, LOC104234578, LOC104218590, LOC104214438, LOC104226703, LOC104249675, LOC104218934, LOC104236384, LOC104223321, LOC104228906, LOC104221851, LOC104223151,
LOC104238984, LOC104243355, LOC104213237, LOC104210940, LOC104221858, LOC104246486, LOC104212549, LOC104217301, LOC104241620, LOC104232590, LOC104248498, LOC104219399, LOC104225586, LOC104246643, LOC104247256, LOC104245587, LOC104244530, LOC104237579, LOC104221920, LOC104212271, LOC104248350, LOC104213592, LOC104215504, LOC104242834, LOC104223233,
LOC104222682, LOC104236685, LOC104222476, LOC104222214, LOC104213894, LOC104244706, LOC104232371, LOC104214915, LOC104234890, LOC104245534, LOC104227338, LOC104223431, LOC104239938, LOC104244098, LOC104244274, LOC104224228, LOC104222243, LOC104215772, LOC104219526, LOC104250146, LOC104214825, LOC104233282, LOC104224351, LOC104220296, TRNAR-CCG,
LOC104225734, LOC104218444, LOC104217030, LOC104212454, LOC104236711, LOC104222374, LOC104244582, LOC104244878, LOC104232661, LOC104216587, LOC104232236, LOC104213283, LOC104247010, LOC104215343, LOC104213636, LOC104236774, LOC104223175, LOC104210943, LOC104242495, LOC104211951, LOC104225503, LOC104240226, LOC104241911, LOC104226042, LOC104234469,
LOC104245912, LOC104221485, LOC104243966, LOC104248783, LOC104227779, LOC104236773, LOC104237337, LOC104232807, LOC104238306, LOC104219459, LOC104235080, LOC104224883, LOC104226788, LOC104218962, LOC104237111, LOC104223318, LOC104212873, LOC104234091, LOC104226305, LOC104222930, LOC104240783, LOC104223661, LOC104214845, LOC104235222, LOC104222591,
LOC104213349, LOC104248332, LOC104227527, LOC104210448, LOC104244212, LOC104244026, LOC104248172, LOC104240451, LOC104231866, LOC104240052, LOC104242116, LOC104229530, LOC104237223, LOC104217642, LOC104240397, LOC104211582, LOC104238820, LOC104234932, LOC104215881, LOC104217281, LOC104220632, LOC104224025, LOC104223524, LOC104247996, LOC104236123,
LOC104213769, LOC104244230, LOC104248917, LOC104240188, LOC104245420, LOC104246685, LOC104228225, LOC104236297, LOC104241929, LOC104241780, LOC104245685, LOC104223596, LOC104234370, LOC104229863, LOC104237352, LOC104229403, LOC104221484, LOC104224868, LOC104210441, LOC104240265, LOC104210532, LOC104226663, LOC104242311, LOC104222781, LOC104223937,
LOC104248650, LOC104234945, LOC104219976, LOC104217795, LOC104221825, LOC104223540, LOC104237080, LOC104210554, LOC104244462, LOC104241660, LOC104228600, TRNAD-GUC, LOC104221932, LOC104217415, LOC104215578, LOC104217937, LOC104215293, LOC104215171, LOC104210191, LOC104235928, LOC104245448, LOC104214790, LOC104224537, LOC104220959, LOC104213253,
LOC104226848, LOC104230000, LOC104242933, LOC104217620, LOC104246696, LOC104241206, LOC104232012, LOC104233170, LOC104217214, LOC104224017, LOC104218524, LOC104240923, LOC104235788, LOC104246291, LOC104224160, LOC104225146, LOC104221625, LOC104238034, LOC104220359, LOC104216433, LOC104232875, LOC104217606, LOC104240865, LOC104221469, LOC104241418,
LOC104246847, LOC104244075, LOC104212285, LOC104216029, LOC104222362, LOC104245299, LOC104217931, LOC104216176, LOC104217243, LOC104230256, LOC104224111, LOC104245842, LOC104247797, LOC104227720, LOC104232067, LOC104246114, LOC104244844, LOC104220121, LOC104247749, LOC104234689, LOC104228272, LOC104211635, LOC104247978, LOC104244381, LOC104223297,
LOC104221440, LOC104243729, LOC104214197, LOC104250124, LOC104221262, LOC104246676, LOC104247360, LOC104238702, LOC104236231, LOC104224421, LOC104246553, LOC104234584, LOC104235217, LOC104212855, TRNAV-UAC, LOC104238683, LOC104211192, LOC104220055, LOC104242377, LOC104214051, LOC104247927, LOC104216828, LOC104217945, LOC104243996, LOC104238443,
LOC104218929, LOC104218760, LOC104234753, LOC104221426, LOC104219156, LOC104211716, LOC104237548, LOC104229516, LOC104213471, LOC104218272, LOC104234733, LOC104225272, LOC104218143, LOC104233796, LOC104238146, LOC104223201, LOC104249213, LOC104223202, LOC104241148, LOC104239231, LOC104230285, LOC104244839, LOC104223999, LOC104221195, LOC104250071,
LOC104225108, LOC104217659, LOC104210132, LOC104226828, LOC104236812, LOC104245165, LOC104235903, LOC104225262, LOC104240054, LOC104225250, LOC104215845, LOC104223330, LOC104233957, LOC104247039, LOC104227349, LOC104231908, LOC104234663, LOC104214015, LOC104240186, LOC104220436, LOC104210636, LOC104211717, LOC104220040, LOC104223265, LOC104224072,
LOC104233345, LOC104245424, LOC104246526, LOC104223644, LOC104211079, LOC104245386, LOC104225475, LOC104247443, LOC104226543, LOC104215176, LOC104246965, LOC104240914, LOC104212081, LOC104231763, LOC104225910, LOC104229895, LOC104246920, LOC104221124, LOC104233951, LOC104215987, LOC104246599, LOC104222046, LOC104241815, LOC104223875, LOC104245751,
LOC104219328, LOC104211533, LOC104243439, LOC104238707, LOC104215943, LOC104213977, LOC104240165, LOC104233311, LOC104218587, LOC104226142, LOC104228885, LOC104217180, LOC104236772, LOC104244379, LOC104226490, LOC104211736, LOC104244142, LOC104219372, LOC104249007, LOC104214200, LOC104236914, LOC104249642, LOC104238674, LOC104219246, LOC104231209,
LOC104225507, LOC104225105, TRNAT-AGU, LOC104241166, LOC104243852, LOC104232830, LOC104215218, LOC104212554, LOC104237891, LOC104225516, LOC104213567, LOC104241967, LOC104219864, LOC104224632, LOC104214734, LOC104238257, LOC104232379, LOC104228492, LOC104217924, LOC104247837, LOC104210413, LOC104229704, LOC104213064, LOC104213002, LOC104237547
